# Redox homeostasis > enzymatic reactive oxygen scavenging > superoxide dismutase activities

Organism: Allium sativum
Source: MapMan bin assignment (PLAZA 5.0)

Redox homeostasis > enzymatic reactive oxygen scavenging > superoxide dismutase activities > iron superoxide dismutase (FSD) (4):
- Asa4G03839
- Asa7G07179
- Asa4G03845
- Asa7G07170

Redox homeostasis > enzymatic reactive oxygen scavenging > superoxide dismutase activities > manganese superoxide dismutase (MSD) (4):
- Asa7G03077
- Asa0G00649
- Asa5G02609
- Asa0G04659

Redox homeostasis > enzymatic reactive oxygen scavenging > superoxide dismutase activities > copper/zinc superoxide dismutase (CSD) (37):
- Asa0G00618
- Asa7G02380
- Asa7G02382
- Asa5G00564
- Asa1G00976
- Asa0G00912
- Asa2G03638
- Asa7G05747
- Asa8G04878
- Asa4G05244
- Asa0G00243
- Asa2G01183
- Asa8G03975
- Asa4G01700
- Asa5G01156
- Asa2G05376
- Asa3G00887
- Asa5G01160
- Asa8G00230
- Asa0G05262
- Asa8G03448
- Asa8G06285
- Asa8G03458
- Asa0G04671
- Asa6G00979
- Asa0G01573
- Asa8G03447
- Asa0G04822
- Asa7G02848
- Asa6G06668
- Asa8G03460
- Asa0G00910
- Asa8G03456
- Asa4G05352
- Asa8G03730
- Asa1G02791
- Asa2G00861

Redox homeostasis > enzymatic reactive oxygen scavenging > superoxide dismutase activities > copper chaperone (CCS) (2):
- Asa4G02837
- Asa7G04907

Identifier: 10.2.1
Parent bin: Redox homeostasis > enzymatic reactive oxygen scavenging
Child terms with annotated genes: Redox homeostasis > enzymatic reactive oxygen scavenging > superoxide dismutase activities > iron superoxide dismutase (FSD) (4); Redox homeostasis > enzymatic reactive oxygen scavenging > superoxide dismutase activities > manganese superoxide dismutase (MSD) (4); Redox homeostasis > enzymatic reactive oxygen scavenging > superoxide dismutase activities > copper/zinc superoxide dismutase (CSD) (37); Redox homeostasis > enzymatic reactive oxygen scavenging > superoxide dismutase activities > copper chaperone (CCS) (2)
